Regulon: orange1.1g040096m.g targets (part 2 of 2)
Species: Citrus sinensis
Database: PlantRegMap
Method: promoter scan with the factor's binding motif, no further support

Genes with the motif in their promoter, continued:
orange1.1g004369m.g orange1.1g037038m.g orange1.1g011488m.g orange1.1g024038m.g orange1.1g006928m.g orange1.1g040826m.g orange1.1g038213m.g orange1.1g012954m.g orange1.1g041778m.g orange1.1g000235m.g orange1.1g038735m.g orange1.1g043998m.g orange1.1g038768m.g orange1.1g013966m.g orange1.1g018153m.g orange1.1g015046m.g orange1.1g040576m.g orange1.1g034583m.g orange1.1g026103m.g orange1.1g040079m.g orange1.1g000114m.g orange1.1g010447m.g orange1.1g047173m.g orange1.1g038854m.g orange1.1g048021m.g
orange1.1g040053m.g orange1.1g032784m.g orange1.1g040475m.g orange1.1g038870m.g orange1.1g047318m.g orange1.1g012745m.g orange1.1g035122m.g orange1.1g046070m.g orange1.1g014839m.g orange1.1g043542m.g orange1.1g020973m.g orange1.1g041734m.g orange1.1g021854m.g orange1.1g036003m.g orange1.1g047584m.g orange1.1g003752m.g orange1.1g033249m.g orange1.1g033263m.g orange1.1g018506m.g orange1.1g038824m.g orange1.1g027623m.g orange1.1g046132m.g orange1.1g048344m.g orange1.1g028655m.g orange1.1g004994m.g
orange1.1g047055m.g orange1.1g043707m.g orange1.1g045047m.g orange1.1g007255m.g orange1.1g026991m.g orange1.1g040943m.g orange1.1g037028m.g orange1.1g033378m.g orange1.1g007525m.g orange1.1g020877m.g orange1.1g009755m.g orange1.1g028924m.g orange1.1g038379m.g orange1.1g004829m.g orange1.1g048817m.g orange1.1g035898m.g orange1.1g014532m.g orange1.1g040511m.g orange1.1g040949m.g orange1.1g039092m.g orange1.1g046453m.g orange1.1g002559m.g orange1.1g036719m.g orange1.1g040059m.g orange1.1g001397m.g
orange1.1g043458m.g orange1.1g043681m.g orange1.1g018493m.g orange1.1g016456m.g orange1.1g001745m.g orange1.1g040616m.g orange1.1g034193m.g orange1.1g020841m.g orange1.1g042116m.g orange1.1g043434m.g orange1.1g044231m.g orange1.1g028913m.g orange1.1g048360m.g orange1.1g029289m.g orange1.1g011774m.g orange1.1g030334m.g orange1.1g012451m.g orange1.1g037887m.g orange1.1g026383m.g orange1.1g034744m.g orange1.1g021603m.g orange1.1g003637m.g orange1.1g015853m.g orange1.1g033493m.g orange1.1g040585m.g
orange1.1g002333m.g orange1.1g040940m.g orange1.1g008192m.g orange1.1g041562m.g orange1.1g003059m.g orange1.1g011938m.g orange1.1g045225m.g orange1.1g036773m.g orange1.1g019291m.g orange1.1g028549m.g orange1.1g042357m.g orange1.1g040345m.g orange1.1g033614m.g orange1.1g030552m.g orange1.1g029547m.g orange1.1g009607m.g orange1.1g047696m.g orange1.1g046914m.g orange1.1g027733m.g orange1.1g008017m.g orange1.1g012188m.g orange1.1g007239m.g orange1.1g040957m.g orange1.1g034144m.g orange1.1g017822m.g
orange1.1g009257m.g orange1.1g030032m.g orange1.1g012719m.g orange1.1g044162m.g orange1.1g004736m.g orange1.1g033391m.g orange1.1g028014m.g orange1.1g029093m.g orange1.1g043471m.g orange1.1g039491m.g orange1.1g001767m.g orange1.1g008550m.g orange1.1g046357m.g orange1.1g041027m.g orange1.1g039207m.g orange1.1g040190m.g orange1.1g027334m.g orange1.1g012327m.g orange1.1g017888m.g orange1.1g016597m.g orange1.1g042686m.g orange1.1g022379m.g orange1.1g040919m.g orange1.1g015594m.g orange1.1g038444m.g
orange1.1g033243m.g orange1.1g022965m.g orange1.1g001210m.g orange1.1g003620m.g orange1.1g033758m.g orange1.1g002346m.g orange1.1g007371m.g orange1.1g030288m.g orange1.1g043169m.g orange1.1g005981m.g orange1.1g006450m.g orange1.1g031417m.g orange1.1g046516m.g orange1.1g045507m.g orange1.1g000067m.g orange1.1g025193m.g orange1.1g013032m.g orange1.1g015477m.g orange1.1g012117m.g orange1.1g041864m.g orange1.1g037277m.g orange1.1g016280m.g orange1.1g040664m.g orange1.1g030126m.g orange1.1g047835m.g
orange1.1g037540m.g orange1.1g040830m.g orange1.1g030300m.g orange1.1g026645m.g orange1.1g027605m.g orange1.1g009149m.g orange1.1g032092m.g orange1.1g044999m.g orange1.1g023485m.g orange1.1g019332m.g orange1.1g023368m.g orange1.1g023184m.g orange1.1g026756m.g orange1.1g015148m.g orange1.1g006752m.g orange1.1g042326m.g orange1.1g044098m.g orange1.1g031507m.g orange1.1g022027m.g orange1.1g037717m.g orange1.1g019628m.g orange1.1g043197m.g orange1.1g033065m.g orange1.1g016946m.g orange1.1g033095m.g
orange1.1g024089m.g orange1.1g013394m.g orange1.1g029205m.g orange1.1g047769m.g orange1.1g020635m.g orange1.1g016852m.g orange1.1g035513m.g orange1.1g000719m.g orange1.1g040710m.g orange1.1g010625m.g orange1.1g018850m.g orange1.1g002242m.g orange1.1g016044m.g orange1.1g015063m.g orange1.1g004860m.g orange1.1g028751m.g orange1.1g014312m.g orange1.1g007587m.g orange1.1g014405m.g orange1.1g002150m.g orange1.1g047356m.g orange1.1g000660m.g orange1.1g006816m.g orange1.1g016783m.g orange1.1g036243m.g
orange1.1g040903m.g orange1.1g034661m.g orange1.1g041503m.g orange1.1g006538m.g orange1.1g035034m.g orange1.1g004920m.g orange1.1g042048m.g orange1.1g003798m.g orange1.1g044131m.g orange1.1g046842m.g orange1.1g038067m.g orange1.1g043134m.g orange1.1g033423m.g orange1.1g041871m.g orange1.1g013600m.g orange1.1g047142m.g orange1.1g035249m.g orange1.1g029230m.g orange1.1g036331m.g orange1.1g000643m.g orange1.1g039274m.g orange1.1g039872m.g orange1.1g041816m.g orange1.1g004364m.g orange1.1g040241m.g
orange1.1g015489m.g orange1.1g023916m.g orange1.1g001113m.g orange1.1g012147m.g orange1.1g017973m.g orange1.1g040785m.g orange1.1g006751m.g orange1.1g038927m.g orange1.1g037211m.g orange1.1g027870m.g orange1.1g010461m.g orange1.1g035048m.g orange1.1g031839m.g orange1.1g045195m.g orange1.1g037868m.g orange1.1g006411m.g orange1.1g047830m.g orange1.1g047119m.g orange1.1g026914m.g orange1.1g041825m.g orange1.1g046700m.g orange1.1g045792m.g orange1.1g022670m.g orange1.1g019326m.g orange1.1g044321m.g
orange1.1g036752m.g orange1.1g027975m.g orange1.1g041375m.g orange1.1g017279m.g orange1.1g046633m.g orange1.1g040751m.g orange1.1g022278m.g orange1.1g023324m.g orange1.1g019757m.g orange1.1g028027m.g orange1.1g038795m.g orange1.1g041484m.g orange1.1g045117m.g orange1.1g044031m.g orange1.1g011326m.g orange1.1g047729m.g orange1.1g040752m.g orange1.1g005092m.g orange1.1g011628m.g orange1.1g042802m.g orange1.1g014100m.g orange1.1g038489m.g orange1.1g019663m.g orange1.1g036024m.g orange1.1g031755m.g
orange1.1g000933m.g orange1.1g045843m.g orange1.1g042725m.g orange1.1g029389m.g orange1.1g020371m.g orange1.1g023081m.g orange1.1g027149m.g orange1.1g007940m.g orange1.1g004666m.g orange1.1g010656m.g orange1.1g020501m.g orange1.1g013927m.g orange1.1g037159m.g orange1.1g027720m.g orange1.1g001429m.g orange1.1g008706m.g orange1.1g037971m.g orange1.1g002768m.g orange1.1g002121m.g orange1.1g033968m.g orange1.1g012194m.g orange1.1g010121m.g orange1.1g004401m.g orange1.1g040064m.g orange1.1g032330m.g
orange1.1g020697m.g orange1.1g005298m.g orange1.1g034902m.g orange1.1g020905m.g orange1.1g002363m.g orange1.1g037240m.g orange1.1g010652m.g orange1.1g046528m.g orange1.1g026578m.g orange1.1g029795m.g orange1.1g013899m.g orange1.1g042564m.g orange1.1g047493m.g orange1.1g002260m.g orange1.1g004974m.g orange1.1g003473m.g orange1.1g020345m.g orange1.1g033624m.g orange1.1g033455m.g orange1.1g011170m.g orange1.1g041312m.g orange1.1g047929m.g orange1.1g043621m.g orange1.1g036905m.g orange1.1g005989m.g
orange1.1g039216m.g orange1.1g006846m.g orange1.1g035888m.g orange1.1g035017m.g orange1.1g048335m.g orange1.1g007541m.g orange1.1g046936m.g orange1.1g042926m.g orange1.1g040767m.g orange1.1g004023m.g orange1.1g002385m.g orange1.1g038165m.g orange1.1g016699m.g orange1.1g033388m.g orange1.1g040193m.g orange1.1g030077m.g orange1.1g011007m.g orange1.1g042999m.g orange1.1g046120m.g orange1.1g001554m.g orange1.1g022743m.g orange1.1g046606m.g orange1.1g038007m.g orange1.1g013997m.g orange1.1g024714m.g
orange1.1g016729m.g orange1.1g047692m.g orange1.1g036705m.g orange1.1g003135m.g orange1.1g019076m.g orange1.1g045704m.g orange1.1g015055m.g orange1.1g017601m.g orange1.1g018623m.g orange1.1g022083m.g orange1.1g033307m.g orange1.1g048793m.g orange1.1g016642m.g orange1.1g029545m.g orange1.1g000835m.g orange1.1g003963m.g orange1.1g044365m.g orange1.1g008235m.g orange1.1g024190m.g orange1.1g004021m.g orange1.1g042254m.g orange1.1g008967m.g orange1.1g048121m.g orange1.1g040570m.g orange1.1g011180m.g
orange1.1g034944m.g orange1.1g010969m.g orange1.1g016062m.g orange1.1g035194m.g orange1.1g036311m.g orange1.1g015076m.g orange1.1g032930m.g orange1.1g010102m.g orange1.1g029530m.g orange1.1g040442m.g orange1.1g025309m.g orange1.1g042704m.g orange1.1g020076m.g orange1.1g045129m.g orange1.1g045337m.g orange1.1g002255m.g orange1.1g021785m.g orange1.1g022971m.g orange1.1g021598m.g orange1.1g027849m.g orange1.1g038533m.g orange1.1g002094m.g orange1.1g044010m.g orange1.1g021071m.g orange1.1g010802m.g
orange1.1g036128m.g orange1.1g011707m.g orange1.1g014327m.g orange1.1g028362m.g orange1.1g017894m.g orange1.1g032914m.g orange1.1g012419m.g orange1.1g041500m.g orange1.1g040914m.g orange1.1g006097m.g orange1.1g024477m.g orange1.1g024791m.g orange1.1g020597m.g orange1.1g003587m.g orange1.1g013300m.g orange1.1g007229m.g orange1.1g045379m.g orange1.1g035964m.g orange1.1g003920m.g orange1.1g045653m.g orange1.1g022444m.g orange1.1g018976m.g orange1.1g040413m.g orange1.1g022592m.g orange1.1g043692m.g
orange1.1g037003m.g orange1.1g037326m.g orange1.1g047354m.g orange1.1g048449m.g orange1.1g013581m.g orange1.1g000635m.g orange1.1g027214m.g orange1.1g035556m.g orange1.1g034650m.g orange1.1g029020m.g orange1.1g035536m.g orange1.1g022139m.g orange1.1g035634m.g orange1.1g028334m.g orange1.1g036540m.g orange1.1g042402m.g orange1.1g019484m.g orange1.1g004553m.g orange1.1g012119m.g orange1.1g019515m.g orange1.1g027324m.g orange1.1g041577m.g orange1.1g022892m.g orange1.1g039731m.g orange1.1g006234m.g
orange1.1g035192m.g orange1.1g046627m.g orange1.1g010653m.g orange1.1g034687m.g orange1.1g018510m.g orange1.1g028669m.g orange1.1g007612m.g orange1.1g026104m.g orange1.1g038730m.g orange1.1g008876m.g orange1.1g014634m.g orange1.1g033212m.g orange1.1g016183m.g orange1.1g026105m.g orange1.1g003009m.g orange1.1g048832m.g orange1.1g016470m.g orange1.1g006718m.g orange1.1g019288m.g orange1.1g037429m.g orange1.1g010337m.g orange1.1g043487m.g orange1.1g002516m.g orange1.1g009350m.g orange1.1g045404m.g
orange1.1g045066m.g orange1.1g031857m.g orange1.1g034024m.g orange1.1g028463m.g orange1.1g030875m.g orange1.1g047609m.g orange1.1g011338m.g orange1.1g039335m.g orange1.1g042575m.g orange1.1g026714m.g orange1.1g024681m.g orange1.1g021787m.g orange1.1g034756m.g orange1.1g047865m.g orange1.1g047316m.g orange1.1g001085m.g orange1.1g016108m.g orange1.1g016976m.g orange1.1g004611m.g orange1.1g040824m.g orange1.1g041399m.g orange1.1g019235m.g orange1.1g013805m.g orange1.1g033904m.g orange1.1g009571m.g
orange1.1g042977m.g orange1.1g045075m.g orange1.1g040902m.g orange1.1g028860m.g orange1.1g041172m.g orange1.1g002512m.g orange1.1g007822m.g orange1.1g044973m.g orange1.1g016666m.g orange1.1g036977m.g orange1.1g000212m.g orange1.1g048317m.g orange1.1g044916m.g orange1.1g008203m.g orange1.1g012494m.g orange1.1g039555m.g orange1.1g032338m.g orange1.1g047490m.g orange1.1g015797m.g orange1.1g042169m.g orange1.1g002249m.g orange1.1g007452m.g orange1.1g047034m.g orange1.1g034131m.g orange1.1g018195m.g
orange1.1g015728m.g orange1.1g046730m.g orange1.1g000090m.g orange1.1g011841m.g orange1.1g036870m.g orange1.1g036059m.g orange1.1g038949m.g orange1.1g034396m.g orange1.1g015635m.g orange1.1g016202m.g orange1.1g021283m.g orange1.1g031879m.g orange1.1g042246m.g orange1.1g015203m.g orange1.1g022473m.g orange1.1g003495m.g orange1.1g036804m.g orange1.1g015160m.g orange1.1g037733m.g orange1.1g036994m.g orange1.1g037647m.g orange1.1g038664m.g orange1.1g042230m.g orange1.1g002164m.g orange1.1g011095m.g
orange1.1g019780m.g orange1.1g016021m.g orange1.1g048761m.g orange1.1g035121m.g orange1.1g012112m.g orange1.1g031752m.g orange1.1g048637m.g orange1.1g036980m.g orange1.1g047790m.g orange1.1g001359m.g orange1.1g016789m.g orange1.1g045331m.g orange1.1g010588m.g orange1.1g014795m.g orange1.1g041852m.g orange1.1g002872m.g orange1.1g014184m.g orange1.1g044175m.g orange1.1g037075m.g orange1.1g042286m.g orange1.1g002719m.g orange1.1g022380m.g orange1.1g039790m.g orange1.1g048359m.g orange1.1g037584m.g
orange1.1g004975m.g orange1.1g046193m.g orange1.1g018255m.g orange1.1g036560m.g orange1.1g036432m.g orange1.1g034356m.g orange1.1g012385m.g orange1.1g042771m.g orange1.1g024729m.g orange1.1g042145m.g orange1.1g011041m.g orange1.1g036091m.g orange1.1g014147m.g orange1.1g006672m.g orange1.1g010670m.g orange1.1g040317m.g orange1.1g038604m.g orange1.1g015987m.g orange1.1g039201m.g orange1.1g020845m.g orange1.1g034387m.g orange1.1g039801m.g orange1.1g014547m.g orange1.1g044037m.g orange1.1g021084m.g
orange1.1g003153m.g orange1.1g027389m.g orange1.1g047979m.g orange1.1g035667m.g orange1.1g013307m.g orange1.1g048380m.g orange1.1g009985m.g orange1.1g048650m.g orange1.1g034401m.g orange1.1g015113m.g orange1.1g007116m.g orange1.1g042202m.g orange1.1g032017m.g orange1.1g035714m.g orange1.1g047936m.g orange1.1g042373m.g orange1.1g038515m.g orange1.1g032762m.g orange1.1g000533m.g orange1.1g019373m.g orange1.1g047434m.g orange1.1g025725m.g orange1.1g014957m.g orange1.1g043890m.g orange1.1g026591m.g
orange1.1g013464m.g orange1.1g003896m.g orange1.1g043928m.g orange1.1g045782m.g orange1.1g012226m.g orange1.1g014107m.g orange1.1g001441m.g orange1.1g047452m.g orange1.1g034104m.g orange1.1g000041m.g orange1.1g004565m.g orange1.1g024029m.g orange1.1g029683m.g orange1.1g042262m.g orange1.1g044057m.g orange1.1g006905m.g orange1.1g048132m.g orange1.1g048229m.g orange1.1g042519m.g orange1.1g019334m.g orange1.1g048311m.g orange1.1g025685m.g orange1.1g043374m.g orange1.1g011045m.g orange1.1g014449m.g
orange1.1g025634m.g orange1.1g047015m.g orange1.1g039425m.g orange1.1g044676m.g orange1.1g040017m.g orange1.1g031786m.g orange1.1g046732m.g orange1.1g048420m.g orange1.1g037018m.g orange1.1g010203m.g orange1.1g016950m.g orange1.1g029215m.g orange1.1g029629m.g orange1.1g021600m.g orange1.1g038580m.g orange1.1g013402m.g orange1.1g022805m.g orange1.1g046904m.g orange1.1g041647m.g orange1.1g037754m.g orange1.1g003794m.g orange1.1g048652m.g orange1.1g039254m.g orange1.1g042427m.g orange1.1g018718m.g
orange1.1g015143m.g orange1.1g015569m.g orange1.1g033422m.g orange1.1g000507m.g orange1.1g013725m.g orange1.1g017816m.g orange1.1g027953m.g orange1.1g028358m.g orange1.1g038203m.g orange1.1g035567m.g orange1.1g031432m.g orange1.1g020738m.g orange1.1g006457m.g orange1.1g021287m.g orange1.1g043261m.g orange1.1g034916m.g orange1.1g027808m.g orange1.1g046237m.g orange1.1g034619m.g orange1.1g027562m.g orange1.1g046033m.g orange1.1g007458m.g orange1.1g035323m.g orange1.1g028757m.g orange1.1g038457m.g
orange1.1g025162m.g orange1.1g000259m.g orange1.1g047854m.g orange1.1g017699m.g orange1.1g017260m.g orange1.1g016560m.g orange1.1g039027m.g orange1.1g037164m.g orange1.1g003863m.g orange1.1g000046m.g orange1.1g030576m.g orange1.1g040217m.g orange1.1g021869m.g orange1.1g026944m.g orange1.1g011549m.g orange1.1g021208m.g orange1.1g004780m.g orange1.1g042078m.g orange1.1g000833m.g orange1.1g042002m.g orange1.1g011193m.g orange1.1g038229m.g orange1.1g013150m.g orange1.1g035348m.g orange1.1g040191m.g
orange1.1g007067m.g orange1.1g043609m.g orange1.1g017185m.g orange1.1g048309m.g orange1.1g045547m.g orange1.1g038602m.g
